Organism: Bifidobacterium hapali. Proteins placed by automatic annotation (unreviewed entries).

Member: glycerol-3-phosphate dehydrogenase [NAD(P)(+)] (EC 1.1.1.94); glycerol-3-phosphate dehydrogenase (NAD(+)) (EC 1.1.1.8). Genes: gpsA (BHAP_1013, A0A261FZD5)
  sn-glycerol 3-phosphate + NAD(+) = dihydroxyacetone phosphate + NADH + H(+) [RHEA:11092]
  sn-glycerol 3-phosphate + NADP(+) = dihydroxyacetone phosphate + NADPH + H(+) [RHEA:11096]

Pathway: glycerophospholipid metabolism (membrane lipid metabolism) in Bifidobacterium hapali.
